LPS core biosynthesis in Sphingomonas suaedae

Class: Bacterial outer membrane biogenesis. Proteins placed by automatic annotation (unreviewed entries).

Member: D-glycero-beta-D-manno-heptose 1-phosphate adenylyltransferase (EC 2.7.7.70); D-glycero-beta-D-manno-heptose-7-phosphate kinase (EC 2.7.1.167). Genes: rfaE1 (FPZ54_16640, A0A518RJ33)
  D-glycero-beta-D-manno-heptose 1-phosphate + ATP + H(+) = ADP-D-glycero-beta-D-manno-heptose + diphosphate [RHEA:27465]
  D-glycero-beta-D-manno-heptose 7-phosphate + ATP = D-glycero-beta-D-manno-heptose 1,7-bisphosphate + ADP + H(+) [RHEA:27473]
